Fatty Acid Metabolism in Leuconostoc kimchii IMSNU 11154
Subsystem of EMBL GEMs Leuconostoc kimchii IMSNU 11154, a genome-scale metabolic model of Leuconostoc kimchii IMSNU 11154. It holds 3 reactions.
The model file names no subsystems; reactions are grouped by the subsystem or pathway that their identifiers have in BiGG, VMH, KEGG or MetaCyc, so a group may be only a fragment of its pathway.

1. FAO10
   ATP + 9 CoA + 7 FAD + 8 H2O + 8 NAD+ + Octadecenoate (n-C18:1) => 9 Acetyl-CoA + AMP + 7 FADH2 + 8 H+ + 8 NADH + Diphosphate  (cytosol)

2. FAS200
   3 H+ + Malonyl-CoA + 2 NADPH + Octadecanoate (n-C18:0) => CO2 + CoA + H2O + 2 NADP+ + Arachidic acid  (cytosol)

3. PLCD
   H2O + Phosphatidyl 1D myo inositol => 1,2-Diacyl-sn-glycerol (dihexadecanoyl, n-C16:0) + H+ + 1D-myo-Inositol 1-phosphate  (cytosol)